Lysine biosynthesis in Natrinema pellirubrum DSM 15624
Subsystem of KBase model GCF_000230735.2, a genome-scale metabolic model of Natrinema pellirubrum DSM 15624. It holds 7 reactions and 3 genes.
The model file names no subsystems; reactions are grouped by the subsystem or pathway that their identifiers have in BiGG, VMH, KEGG or MetaCyc, so a group may be only a fragment of its pathway.

1. LL-2,6-Diaminoheptanedioate 2-epimerase, EC 5.1.1.7
   LL-2,6-Diaminopimelate <-> meso-2,6-Diaminopimelate  (cytosol)
   Genes: dapF

2. meso-2,6-diaminoheptanedioate carboxy-lyase (L-lysine-forming), EC 4.1.1.20
   H+ + meso-2,6-Diaminopimelate -> CO2 + L-Lysine  (cytosol)
   Genes: lysA

3. UDP-N-acetylmuramoyl-L-alanyl-D-glutamate:(L)-meso-2,6-diaminoheptanedioate gamma-ligase (ADP-forming), EC 6.3.2.13
   ATP + meso-2,6-Diaminopimelate + UDP-N-acetylmuramoyl-L-alanyl-D-glutamate -> ADP + Phosphate + H+ + UDP-N-acetylmuramoyl-L-alanyl-D-gamma-glutamyl-meso-2-6-diaminopimelate  (cytosol)

4. UDP-N-acetylmuramoyl-L-alanyl-D-glutamyl-meso-2,6-diaminoheptanedioate:D-alanyl-D-alanine ligase(ADP-forming), EC 6.3.2.10, 6.3.2.15
   ATP + Ala-Ala + UDP-N-acetylmuramoyl-L-alanyl-D-gamma-glutamyl-meso-2-6-diaminopimelate -> ADP + Phosphate + H+ + UDP-N-acetylmuramoyl-L-alanyl-D-glutamyl-6-carboxy-L-lysyl-D-alanyl- D-alanine  (cytosol)

5. rxn03012, EC 3.5.99.-
   L-2-Amino-6-oxopimelate -> H2O + H+ + tetrahydrodipicolinate  (cytosol)

6. Succinyl-CoA:2,3,4,5-tetrahydropyridine-2,6-dicarboxylate N-succinyltransferase, EC 2.3.1.117
   CoA + N-Succinyl-L-2-amino-6-oxopimelate -> H2O + Succinyl-CoA + tetrahydrodipicolinate  (cytosol)
   Genes: NATPE_RS15220

7. 2,3,4,5-Tetrahydrodipicolinate:NADP+ oxidoreductase, EC 1.3.1.26
   NADPH + H+ + Dihydrodipicolinate -> NADP + tetrahydrodipicolinate  (cytosol)

Genes: dapF, lysA, NATPE_RS15220